A KEGG organism pathway
Organism: Brassica napus (rape) (Eukaryotes > Plants > Eudicots > Mustard family)
The steps and any description are KEGG's general ones. This genome's genes are matched to them by orthology.

## Genes
106346183: ATPase GET3B [K01551; EC 7.3.2.7, 7.3.-.-]
106381203: ATPase GET3B [K01551; EC 7.3.2.7, 7.3.-.-]
106409175: ATPase GET3C [K01551; EC 7.3.2.7, 7.3.-.-]
106416654: ATPase GET3C [K01551; EC 7.3.2.7, 7.3.-.-]
106426077: ATPase GET3A [K01551; EC 7.3.2.7, 7.3.-.-]
106434170: ATPase GET3A [K01551; EC 7.3.2.7, 7.3.-.-]
111212276: ATPase GET3B-like isoform X1 [K01551; EC 7.3.2.7, 7.3.-.-]
125609088: ATPase GET3B isoform X1 [K01551; EC 7.3.2.7, 7.3.-.-]
106348401: signal peptidase I [K03100; EC 3.4.21.89]
106367460: signal peptidase I [K03100; EC 3.4.21.89]
106368997: signal peptidase I [K03100; EC 3.4.21.89]
106397389: signal peptidase I [K03100; EC 3.4.21.89]
106419826: signal peptidase I [K03100; EC 3.4.21.89]
106436604: signal peptidase I [K03100; EC 3.4.21.89]
106451704: signal peptidase I [K03100; EC 3.4.21.89]
125578637: signal peptidase I [K03100; EC 3.4.21.89]
106392038: cell division protein FtsY homolog, chloroplastic isoform X1 [K03110]
106450879: cell division protein FtsY homolog, chloroplastic-like [K03110]
106348781: sec-independent protein translocase protein TatA [K03116]
106348854: sec-independent protein translocase protein TatA [K03116]
106382497: sec-independent protein translocase protein TatA [K03116]
111200861: sec-independent protein translocase protein TatA [K03116]
111211534: sec-independent protein translocase protein TatA [K03116]
106349460: sec-independent protein translocase protein TatC [K03118]
106381932: sec-independent protein translocase protein TatC [K03118]
106401692: sec-independent protein translocase protein TatC [K03118]
106432019: sec-independent protein translocase protein TatC [K03118]
106454450: sec-independent protein translocase protein TatC [K03118]
125587734: sec-independent protein translocase protein TatC [K03118]
125594356: sec-independent protein translocase protein TatC [K03118]
125601280: sec-independent protein translocase protein TatC [K03118]
106347011: protein transport protein Sec61 subunit gamma-1 [K07342]
106361739: protein transport protein Sec61 subunit gamma-1 [K07342]
106374443: protein transport protein Sec61 subunit gamma-1 [K07342]
106375802: protein transport protein Sec61 subunit gamma-1 [K07342]
106385532: protein transport protein Sec61 subunit gamma-1 [K07342]
106385548: protein transport protein Sec61 subunit gamma-1 [K07342]
106410336: protein transport protein Sec61 subunit gamma-1 [K07342]
106430813: protein transport protein Sec61 subunit gamma-3 [K07342]
106442417: protein transport protein Sec61 subunit gamma-1 [K07342]
111213824: protein transport protein Sec61 subunit gamma-3 [K07342]
106363947: protein transport protein Sec61 subunit beta-like [K09481]
106371215: protein transport protein Sec61 subunit beta-like [K09481]
106388217: protein transport protein Sec61 subunit beta-like [K09481]
106394531: protein transport protein Sec61 subunit beta [K09481]
106419724: protein transport protein Sec61 subunit beta [K09481]
106438234: protein transport protein Sec61 subunit beta [K09481]
106454557: protein transport protein Sec61 subunit beta-like [K09481]
125579215: protein transport protein Sec61 subunit beta-like [K09481]
125584164: protein transport protein Sec61 subunit beta-like [K09481]
125585050: protein transport protein Sec61 subunit beta-like [K09481]
106345946: mediator of RNA polymerase II transcription subunit 37f precursor [K09490; EC 5.6.1.10]
106355046: heat shock 70 kDa protein BIP2 [K09490; EC 5.6.1.10]
106366724: heat shock 70 kDa protein BIP2-like isoform X1 [K09490; EC 5.6.1.10]
106392747: heat shock 70 kDa protein BIP2-like [K09490; EC 5.6.1.10]
106420161: LOW QUALITY PROTEIN: heat shock 70 kDa protein BIP3 [K09490; EC 5.6.1.10]
106437568: heat shock 70 kDa protein BIP2-like [K09490; EC 5.6.1.10]
106437759: heat shock 70 kDa protein BIP2-like [K09490; EC 5.6.1.10]
106441070: heat shock 70 kDa protein BIP2 [K09490; EC 5.6.1.10]
125576588: heat shock 70 kDa protein BIP2-like [K09490; EC 5.6.1.10]
125592045: heat shock 70 kDa protein BIP3-like [K09490; EC 5.6.1.10]
106353320: protein transport protein Sec61 subunit alpha-like [K10956]
106357637: preprotein translocase subunit SCY1, chloroplastic isoform X2 [K10956]
106367405: protein transport protein Sec61 subunit alpha [K10956]
106406107: protein transport protein Sec61 subunit alpha-like [K10956]
106423080: protein transport protein Sec61 subunit alpha-like [K10956]
106432790: protein transport protein Sec61 subunit alpha-like [K10956]
106433911: protein transport protein Sec61 subunit alpha [K10956]
106437815: protein transport protein Sec61 subunit alpha-like [K10956]
106447507: protein transport protein Sec61 subunit alpha-like [K10956]
111215907: preprotein translocase subunit SCY1, chloroplastic [K10956]
125576228: protein transport protein Sec61 subunit alpha-like [K10956]
106345695: uncharacterized protein LOC106345695 isoform X1 [K12275]
106389354: uncharacterized protein LOC106389354 isoform X1 [K12275]
BNAC05G31360D (106401400): uncharacterized protein BNAC05G31360D [K12275]
BNAA03G35990D (106424348): uncharacterized protein BNAA03G35990D isoform X1 [K12275]
106451874: uncharacterized protein LOC106451874 isoform X1 [K12275]
125608810: uncharacterized protein LOC125608810 isoform X1 [K12275]
106422133: signal peptidase complex subunit 1 [K12946; EC 3.4.-.-]
106385647: signal peptidase complex subunit 3A [K12948; EC 3.4.-.-]
106407427: signal peptidase complex subunit 3B [K12948; EC 3.4.-.-]
125605133: signal peptidase complex subunit 3B [K12948; EC 3.4.-.-]
106368133: small glutamine-rich tetratricopeptide repeat-containing protein [K16365]
106427027: small glutamine-rich tetratricopeptide repeat-containing protein [K16365]
106360648: protein GET1 [K22384]
106408378: protein GET1 [K22384]
106411989: protein GET1 [K22384]
BNAA03G42580D (106444419): protein GET1 [K22384]
106351862: protein GET4 [K23387]
106366188: protein GET4-like [K23387]
106410990: protein GET4 [K23387]
106422645: protein GET4-like [K23387]

This pathway is Protein export - Brassica napus (rape).
KEGG pathway bna03060
Class: Genetic Information Processing > Folding, sorting and degradation

The protein export is the active transport of proteins from the cytoplasm to the exterior of the cell, or to the periplasmic compartment in Gram-negative bacteria. The sec dependent pathway is the general protein export system that transports newly synthesized proteins into or across the cell membrane. The translocation channel is formed from a conserved trimeric membrane protein complex, called the Sec61/SecY complex. The twin-arginine translocation (Tat) pathway is another protein transport system that transports folded proteins in bacteria, archaea, and chloroplasts. Many Tat systems comprise three functionally different membrane proteins, TatA, TatB, and TatC, but TatA and TatE seem to have overlapping functions, with TatA having by far the more important role.
